Purine salvage in Thermochromatium tepidum ATCC 43061

Genome GCF_009664085.1 (Gammaproteobacteria); 2 of 5 orthologous groups present.

- XapA, Purine nucleoside phosphorylase (COG0005; EC 2.4.2.1): E6P07_RS04355 (WP_153974486.1, 246 aa)
- HptA, Hypoxanthine-guanine phosphoribosyltransferase (COG0634; EC 2.4.2.8): E6P07_RS04315 (WP_153974479.1, 183 aa)
Not found in this genome: DeoD (COG0813), Apt (COG0503), Hpt1 (COG2236)
